One subsystem of 293424.6 (emmamglass/bacterialvaginosis_interactions), a genome-scale metabolic model of uncultured Gardnerella sp.: 5 reactions and 5 genes.
The model file names no subsystems; reactions are grouped by the subsystem or pathway that their identifiers have in BiGG, VMH, KEGG or MetaCyc, so a group may be only a fragment of its pathway.
Identifiers like gvg:HMPREF0421_20841 are KEGG genes, often of other species, which seem to stand in for this genome's matching genes.

- 3,4-Dihydroxymandelaldehyde + NADH + H+ <-> 3,4-Dihydroxyphenylethyleneglycol + NAD in the cytosol. 3,4-Dihydroxyphenylglycolaldehyde Reductase (EC 1.1.1.1), encoded by gvg:HMPREF0421_20841 or gvh:HMPREF9231_0240.
- O2 + L-Dopa -> 4-(L-Alanin-3-yl)-2-hydroxy-cis,cis-muconate 6-semialdehyde + H+ in the cytosol. 3,4-Dihydroxy-L-Phenylalanine:Oxygen 4,5-Oxidoreductase (Recyclizing) (EC 1.13.11.-, 1.13.11.29), encoded by mtv:RVBD_0781.
- 5-Carboxy-2-oxohept-3-enedioate + H+ -> 2-Hydroxyhepta-2,4-dienedioate + CO2 in the cytosol. 5-Oxopent-3-ene-1,2,5-tricarboxylate carboxy-lyase (EC 4.1.1.68), encoded by aad:TC41_0457.
- 2-Oxohept-3-enedioate <-> 2-Hydroxyhepta-2,4-dienedioate in the cytosol. rxn02885 (EC 5.3.2.M1, 5.3.3.-), encoded by aad:TC41_0457.
- p-hydroxyphenylpyruvate -> 4-Hydroxy-enol-phenylpyruvate in the cytosol. 3-(4-Hydroxyphenyl)pyruvate keto-enol-isomerase (EC 5.3.2.1), encoded by sye:Syncc9902_1470.

Genes: gvg:HMPREF0421_20841, gvh:HMPREF9231_0240, mtv:RVBD_0781, aad:TC41_0457, sye:Syncc9902_1470

Subsystem: Tyrosine metabolism